Pathway: Cytoskeleton in muscle cells - Neodiprion lecontei (redheaded pine sawfly)
KEGG pathway nlo04820
Organism: Neodiprion lecontei (redheaded pine sawfly) (Eukaryotes > Animals > Insects > Hymenoptera)
Projected from a reference pathway through KEGG orthologs, so not all of it need apply to this organism.
Class: Cellular Processes > Cell motility

## Genes
- 107225195: collagen alpha-1(XI) chain-like isoform X1 [K19721]
- 107227788: collagen alpha-3(IX) chain isoform X3 [K08131]
- Tsp (107217083): cartilage oligomeric matrix protein isoform X2 [K04659]
- 107227577: fibrillin-2 isoform X1 [K23342]
- 107222047: fibrillin-3-like [K23342]
- Col4a1 (107223566): collagen alpha-2(IV) chain [K06237]
- 107223567: collagen alpha-5(IV) chain [K06237]
- Ndg (107217912): nidogen isoform X2 [K06826]
- Sdc (107220886): syndecan isoform X1 [K16336]
- wb (107217004): laminin subunit alpha-1 isoform X1 [K05637]
- 107222503: integrin alpha-PS5 [K06584]
- 107217599: integrin alpha-8 isoform X1 [K06584]
- 124294681: integrin alpha-8-like isoform X1 [K06585]
- 107220756: integrin beta-PS [K05719]
- 107217003: integrin beta-PS [K05719]
- mys (107220249): integrin beta-PS [K05719]
- rhea (107218855): talin-1 isoform X1 [K06271]
- Vinc (107222269): vinculin isoform X1 [K05700]
- Arp1 (107218414): actin-5C [K05692]
- Scgalpha (107221608): alpha-sarcoglycan isoform X1 [K27061]
- Scgbeta (107218898): uncharacterized protein LOC107218898 isoform X1 [K12566]
- Scgdelta (107218386): delta-sarcoglycan isoform X2 [K12563]
- Syn1 (107223683): beta-1-syntrophin isoform X3 [K24064]
- 107221651: sodium/potassium-transporting ATPase subunit alpha-like [K01539; EC 7.2.2.13]
- Atpalpha (107220178): sodium/potassium-transporting ATPase subunit alpha isoform X1 [K01539; EC 7.2.2.13]
- 107216549: sodium/potassium-transporting ATPase subunit beta-2 [K01540]
- 107216553: sodium/potassium-transporting ATPase subunit beta-2 [K01540]
- 107227441: sodium/potassium-transporting ATPase subunit beta-2-like isoform X1 [K01540]
- alpha-Spec (107224306): spectrin alpha chain isoform X1 [K06114]
- kst (107218472): spectrin beta chain, non-erythrocytic 1 isoform X1 [K06115]
- beta-Spec (107225218): spectrin beta chain isoform X7 [K06115]
- 107224554: muscle LIM protein Mlp84B isoform X1 [K09377]
- Mhc (107219277): myosin heavy chain, muscle isoform X7 [K17751]
- zip (107225894): myosin heavy chain, non-muscle isoform X1 [K10352]
- TpnT (107218509): troponin T, skeletal muscle isoform X3 [K12046]
- Tm1 (107226544): tropomyosin Tod p 1.0102 isoform X1 [K10373]
- Tm2 (107227863): tropomyosin-1 isoform X1 [K10373]
- 107226880: tropomyosin-2-like [K10374]
- 107222577: titin isoform X1 [K12567; EC 2.7.11.1]
- 107222576: uncharacterized protein LOC107222576 isoform X1 [K12567; EC 2.7.11.1]
- cpa (107220118): F-actin-capping protein subunit alpha [K10364]
- cpb (107224810): F-actin-capping protein subunit beta [K10365]
- tmod (107224659): tropomodulin isoform X1 [K10370]
- Frl (107217349): formin-like protein isoform X2 [K23957]
- DAAM (107216781): disheveled-associated activator of morphogenesis 1 isoform X1 [K04512]
- dia (107222354): protein diaphanous isoform X1 [K05741]
- Eno (107216494): enolase isoform X1 [K01689; EC 4.2.1.11]
- 107221824: uncharacterized protein LOC107221824 isoform X1 [K09255]
- 107220941: uncharacterized protein LOC107220941 isoform X1 [K09255]
- AMPdeam (107221051): AMP deaminase 2 isoform X1 [K01490; EC 3.5.4.6]
- Tmem43 (107220830): transmembrane protein 43 homolog isoform X2 [K27488]
- 107218016: lamin Dm0 isoform X1 [K07611]
